Reactions with no subsystem in Lachancea thermotolerans (part 13 of 18)
Subsystem of ecModel_batch_improved (Yeast-Species-GEMs, ec_Lachancea_thermotolerans_GEM), a genome-scale metabolic model of Lachancea thermotolerans. It holds 3504 reactions and 642 genes.

reaction | equation | compartment | EC | gene rule | PMID
5-formyltetrahydrofolic acid transport (reversible) | 5-formyltetrahydrofolic acid [cytoplasm] -> 5-formyltetrahydrofolic acid [extracellular] | several | - | - | -
choline transport | choline [extracellular] + H+ [extracellular] -> choline [cytoplasm] + H+ [cytoplasm] | several | - | C5E2F1_LACTC | -
Protein PNS1 (pH nine-sensitive protein 1) | choline [cytoplasm] -> choline [extracellular] | several | - | C5DLS4_LACTC | -
Protein PNS1 (pH nine-sensitive protein 1) (reversible) | choline [extracellular] -> choline [cytoplasm] | several | - | C5DLS4_LACTC | -
choline transport (reversible) | choline [cytoplasm] -> choline [cell envelope] | several | - | C5E2F1_LACTC or C5DLS4_LACTC | -
choline transport | choline [cell envelope] -> choline [cytoplasm] | several | - | C5E2F1_LACTC or C5DLS4_LACTC | -
CTP transport | CMP [mitochondrion] + CTP [cytoplasm] + H+ [cytoplasm] -> CMP [cytoplasm] + CTP [mitochondrion] + H+ [mitochondrion] | several | - | C5DII5_LACTC | -
CTP transport, mitochondrion-mitochondrial membrane | CTP [mitochondrion] -> CTP [mitochondrial membrane] | several | - | C5DII5_LACTC | -
CTP transport, mitochondrion-mitochondrial membrane (reversible) | CTP [mitochondrial membrane] -> CTP [mitochondrion] | several | - | C5DII5_LACTC | -
CTP:phosphatidate cytidyltransferase | CTP + phosphatidate -> diphosphate + H+ + CDP-diacylglycerol | mitochondrion | 2.7.7.41 | C5DK80_LACTC | -
CTP:phosphatidate cytidyltransferase (reversible) | diphosphate + H+ + CDP-diacylglycerol -> CTP + phosphatidate | mitochondrion | 2.7.7.41 | C5DK80_LACTC | -
CTP/CMP antiport | CMP [mitochondrion] + CTP [cytoplasm] + 2 H+ [cytoplasm] -> CMP [cytoplasm] + CTP [mitochondrion] + 2 H+ [mitochondrion] | several | - | C5DII5_LACTC | -
ergosterol transport | ergosterol [extracellular] -> ergosterol [cytoplasm] | several | - | C5DJ18_LACTC or Lachancea_thermotolerans@Seq_272 or C5DNS5_LACTC or C5DBE4_LACTC or Lachancea_thermotolerans@Seq_843 | -
ergosterol transport | ergosterol [cytoplasm] -> ergosterol [lipid particle] | several | - | - | -
ergosterol transport (reversible) | ergosterol [lipid particle] -> ergosterol [cytoplasm] | several | - | - | -
ergosterol transport | ergosterol [cytoplasm] -> ergosterol [cell envelope] | several | - | C5DJ18_LACTC or Lachancea_thermotolerans@Seq_272 or C5DNS5_LACTC or C5DBE4_LACTC or Lachancea_thermotolerans@Seq_843 | -
ergosterol transport | ergosterol [cell envelope] -> ergosterol [cytoplasm] | several | - | C5DJ18_LACTC or Lachancea_thermotolerans@Seq_272 or C5DNS5_LACTC or C5DBE4_LACTC or Lachancea_thermotolerans@Seq_843 | -
ergosterol transport, cytoplasm-ER membrane | ergosterol [cytoplasm] -> ergosterol [endoplasmic reticulum membrane] | several | - | - | -
ergosterol transport, cytoplasm-ER membrane (reversible) | ergosterol [endoplasmic reticulum membrane] -> ergosterol [cytoplasm] | several | - | - | -
ergosterol transport (reversible) | ergosterol [cytoplasm] -> ergosterol [extracellular] | several | - | C5DJ18_LACTC or Lachancea_thermotolerans@Seq_272 or C5DNS5_LACTC or C5DBE4_LACTC or Lachancea_thermotolerans@Seq_843 | -
ergosterol transport (reversible) | ergosterol [cytoplasm] -> ergosterol [endoplasmic reticulum] | several | - | - | -
ergosterol transport | ergosterol [endoplasmic reticulum] -> ergosterol [cytoplasm] | several | - | - | -
ergosterol transport, ER-ER membrane | ergosterol [endoplasmic reticulum] -> ergosterol [endoplasmic reticulum membrane] | several | - | - | -
ergosterol transport, ER-ER membrane (reversible) | ergosterol [endoplasmic reticulum membrane] -> ergosterol [endoplasmic reticulum] | several | - | - | -
ethanolamine transport | ethanolamine [extracellular] -> ethanolamine [cytoplasm] | several | - | C5E2F1_LACTC | -
ethanolamine transport (reversible) | ethanolamine [cytoplasm] -> ethanolamine [extracellular] | several | - | C5E2F1_LACTC | -
folic acid transport | folate [extracellular] -> folate [cytoplasm] | several | - | - | -
folic acid transport (reversible) | folate [cytoplasm] -> folate [extracellular] | several | - | - | -
glycero-3-phospho-1-inositol transport | 1-(sn-glycero-3-phospho)-1D-myo-inositol [extracellular] -> 1-(sn-glycero-3-phospho)-1D-myo-inositol [cytoplasm] | several | - | C5DHA0_LACTC | -
glycero-3-phospho-1-inositol transport (reversible) | 1-(sn-glycero-3-phospho)-1D-myo-inositol [cytoplasm] -> 1-(sn-glycero-3-phospho)-1D-myo-inositol [extracellular] | several | - | C5DHA0_LACTC | -
1-(sn-glycero-3-phospho)-1D-myo-inositol transport, cell envelope-cytoplasm (reversible) | 1-(sn-glycero-3-phospho)-1D-myo-inositol [cytoplasm] -> 1-(sn-glycero-3-phospho)-1D-myo-inositol [cell envelope] | several | - | C5DHA0_LACTC | -
1-(sn-glycero-3-phospho)-1D-myo-inositol transport, cell envelope-cytoplasm | 1-(sn-glycero-3-phospho)-1D-myo-inositol [cell envelope] -> 1-(sn-glycero-3-phospho)-1D-myo-inositol [cytoplasm] | several | - | C5DHA0_LACTC | -
glycero-3-phosphocholine transport | sn-glycero-3-phosphocholine [extracellular] -> sn-glycero-3-phosphocholine [cytoplasm] | several | - | C5DHA0_LACTC | -
glycero-3-phosphocholine transport (reversible) | sn-glycero-3-phosphocholine [cytoplasm] -> sn-glycero-3-phosphocholine [extracellular] | several | - | C5DHA0_LACTC | -
sn-glycero-3-phosphocholine transport, ER membrane-cytoplasm (reversible) | sn-glycero-3-phosphocholine [cytoplasm] -> sn-glycero-3-phosphocholine [endoplasmic reticulum membrane] | several | - | - | -
sn-glycero-3-phosphocholine transport, ER membrane-cytoplasm | sn-glycero-3-phosphocholine [endoplasmic reticulum membrane] -> sn-glycero-3-phosphocholine [cytoplasm] | several | - | - | -
sn-glycero-3-phosphocholine transport, cell envelope-cytoplasm (reversible) | sn-glycero-3-phosphocholine [cytoplasm] -> sn-glycero-3-phosphocholine [cell envelope] | several | - | C5DHA0_LACTC | -
sn-glycero-3-phosphocholine transport, cell envelope-cytoplasm | sn-glycero-3-phosphocholine [cell envelope] -> sn-glycero-3-phosphocholine [cytoplasm] | several | - | C5DHA0_LACTC | -
guanine transport | guanine [extracellular] + H+ [extracellular] -> guanine [cytoplasm] + H+ [cytoplasm] | several | - | C5DBP4_LACTC or C5DFV8_LACTC or C5DHR9_LACTC | -
guanine transport | guanine [cytoplasm] -> guanine [mitochondrion] | several | - | - | -
guanine transport (reversible) | guanine [mitochondrion] -> guanine [cytoplasm] | several | - | - | -
guanine transport (reversible) | guanine [cytoplasm] + H+ [cytoplasm] -> guanine [extracellular] + H+ [extracellular] | several | - | C5DBP4_LACTC or C5DFV8_LACTC or C5DHR9_LACTC | -
isopentenyl diphosphate transport | isopentenyl diphosphate [cytoplasm] -> isopentenyl diphosphate [mitochondrion] | several | - | - | -
isopentenyl diphosphate transport (reversible) | isopentenyl diphosphate [mitochondrion] -> isopentenyl diphosphate [cytoplasm] | several | - | - | -
L-arganine transport | H+ [extracellular] + L-arginine [extracellular] -> H+ [cytoplasm] + L-arginine [cytoplasm] | several | - | C5DK78_LACTC or C5DK42_LACTC or C5DK77_LACTC or C5DEC4_LACTC or C5DE01_LACTC or C5DCD1_LACTC or C5DIW4_LACTC or C5DK41_LACTC or C5E3G7_LACTC or Lachancea_thermotolerans@Seq_4646 | -
L-arganine transport | H+ [vacuole] + L-arginine [cytoplasm] -> H+ [cytoplasm] + L-arginine [vacuole] | several | - | C5DEK2_LACTC or C5DJ09_LACTC | -
Probable vacuolar amino acid transporter YPQ3 (PQ-loop repeat-containing protein 3) (Protein RTC2) (Restriction of telomere capping protein 2) | L-arginine [vacuole] -> L-arginine [cytoplasm] | several | - | C5DEK2_LACTC | -
arginine transport | H+ [cytoplasm] + L-arginine [cytoplasm] -> H+ [mitochondrion] + L-arginine [mitochondrion] | several | - | C5DEK2_LACTC | -
L-arganine transport (reversible) | H+ [cytoplasm] + L-arginine [cytoplasm] -> H+ [extracellular] + L-arginine [extracellular] | several | - | C5DK78_LACTC or C5DK42_LACTC or C5DK77_LACTC or C5DEC4_LACTC or C5DE01_LACTC or C5DCD1_LACTC or C5DIW4_LACTC or C5DK41_LACTC or C5E3G7_LACTC or Lachancea_thermotolerans@Seq_4646 | -
Probable vacuolar amino acid transporter YPQ3 (PQ-loop repeat-containing protein 3) (Protein RTC2) (Restriction of telomere capping protein 2) (reversible) | L-arginine [cytoplasm] -> L-arginine [vacuole] | several | - | C5DEK2_LACTC | -
ATP:L-arginine Nomega-phosphotransferase (reversible) | ATP + L-arginine -> ADP + H+ + N(omega)-phospho-L-arginine | cytoplasm | 2.7.3.3 | - | -
ATP:L-arginine Nomega-phosphotransferase | ADP + H+ + N(omega)-phospho-L-arginine -> ATP + L-arginine | cytoplasm | 2.7.3.3 | - | -
L-arginine phosphate transport in/out via proton symport (reversible) | H+ [cytoplasm] + N(omega)-phospho-L-arginine [cytoplasm] -> H+ [extracellular] + N(omega)-phospho-L-arginine [extracellular] | several | - | - | -
L-arginine phosphate transport in/out via proton symport | H+ [extracellular] + N(omega)-phospho-L-arginine [extracellular] -> H+ [cytoplasm] + N(omega)-phospho-L-arginine [cytoplasm] | several | - | - | -
L-asparagine transport | H+ [extracellular] + L-asparagine [extracellular] -> H+ [cytoplasm] + L-asparagine [cytoplasm] | several | - | C5DC93_LACTC or C5DK42_LACTC or C5DEC4_LACTC or C5DE01_LACTC or C5DCD1_LACTC or C5DIW4_LACTC or C5DK41_LACTC or C5E3G7_LACTC or Lachancea_thermotolerans@Seq_4646 | -
L-asparagine transport | H+ [vacuole] + L-asparagine [cytoplasm] -> H+ [cytoplasm] + L-asparagine [vacuole] | several | - | C5DCH0_LACTC | -
asparagine transport | L-asparagine [cytoplasm] -> L-asparagine [mitochondrion] | several | - | C5DK42_LACTC or C5DEC4_LACTC or C5DE01_LACTC or C5DCD1_LACTC or C5DIW4_LACTC or C5DK41_LACTC or C5E3G7_LACTC or Lachancea_thermotolerans@Seq_4646 | -
L-asparagine transport (reversible) | H+ [cytoplasm] + L-asparagine [cytoplasm] -> H+ [extracellular] + L-asparagine [extracellular] | several | - | C5DC93_LACTC or C5DK42_LACTC or C5DEC4_LACTC or C5DE01_LACTC or C5DCD1_LACTC or C5DIW4_LACTC or C5DK41_LACTC or C5E3G7_LACTC or Lachancea_thermotolerans@Seq_4646 | -
L-aspartate transport | H+ [vacuole] + L-aspartate [vacuole] -> H+ [cytoplasm] + L-aspartate [cytoplasm] | several | - | C5DE37_LACTC | -
L-glutamate transport | H+ [vacuole] + L-glutamate [vacuole] -> H+ [cytoplasm] + L-glutamate [cytoplasm] | several | - | C5DE37_LACTC | -
L-histidine transport, vacuolar | H+ [vacuole] + L-histidine [cytoplasm] -> H+ [cytoplasm] + L-histidine [vacuole] | several | - | C5DEL1_LACTC or C5DFQ1_LACTC or C5DEK2_LACTC or C5DJ09_LACTC or C5DDC6_LACTC or C5DC75_LACTC or C5DGH8_LACTC or C5DDC6_LACTC | -
Probable vacuolar amino acid transporter YPQ3 (PQ-loop repeat-containing protein 3) (Protein RTC2) (Restriction of telomere capping protein 2) | L-histidine [vacuole] -> L-histidine [cytoplasm] | several | - | C5DEK2_LACTC | -
L-histidine transport, mitochondrial | L-histidine [cytoplasm] -> L-histidine [mitochondrion] | several | - | C5DEK2_LACTC | -
L-histidine transport (reversible) | H+ [cytoplasm] + L-histidine [cytoplasm] -> H+ [extracellular] + L-histidine [extracellular] | several | - | C5DK42_LACTC or C5DEC4_LACTC or C5DE01_LACTC or C5DCD1_LACTC or C5DIW4_LACTC or C5DK41_LACTC or C5E3G7_LACTC or Lachancea_thermotolerans@Seq_4646 | -
L-histidine transport | H+ [extracellular] + L-histidine [extracellular] -> H+ [cytoplasm] + L-histidine [cytoplasm] | several | - | C5DK42_LACTC or C5DEC4_LACTC or C5DE01_LACTC or C5DCD1_LACTC or C5DIW4_LACTC or C5DK41_LACTC or C5E3G7_LACTC or Lachancea_thermotolerans@Seq_4646 | -
Probable vacuolar amino acid transporter YPQ3 (PQ-loop repeat-containing protein 3) (Protein RTC2) (Restriction of telomere capping protein 2) (reversible) | L-histidine [cytoplasm] -> L-histidine [vacuole] | several | - | C5DEK2_LACTC | -
L-leucine transport, vacuoluar | H+ [vacuole] + L-leucine [cytoplasm] -> H+ [cytoplasm] + L-leucine [vacuole] | several | - | C5DCH0_LACTC | -
L-leucine transport | H+ [extracellular] + L-leucine [extracellular] -> H+ [cytoplasm] + L-leucine [cytoplasm] | several | - | C5DK42_LACTC or C5DEC4_LACTC or C5DE01_LACTC or C5DCD1_LACTC or C5DIW4_LACTC or C5DK41_LACTC or C5E3G7_LACTC or Lachancea_thermotolerans@Seq_4646 | -
L-leucine transport (reversible) | H+ [cytoplasm] + L-leucine [cytoplasm] -> H+ [extracellular] + L-leucine [extracellular] | several | - | C5DK42_LACTC or C5DEC4_LACTC or C5DE01_LACTC or C5DCD1_LACTC or C5DIW4_LACTC or C5DK41_LACTC or C5E3G7_LACTC or Lachancea_thermotolerans@Seq_4646 | -
L-lysine transport | H+ [vacuole] + L-lysine [cytoplasm] -> H+ [cytoplasm] + L-lysine [vacuole] | several | - | C5DEL1_LACTC or C5DFQ1_LACTC or C5DEK2_LACTC or C5DJ09_LACTC or C5DDC6_LACTC or C5DC75_LACTC or C5DGH8_LACTC or C5DDC6_LACTC | -
Probable vacuolar amino acid transporter YPQ3 (PQ-loop repeat-containing protein 3) (Protein RTC2) (Restriction of telomere capping protein 2) | L-lysine [vacuole] -> L-lysine [cytoplasm] | several | - | C5DEK2_LACTC | -
lysine transport | L-lysine [cytoplasm] -> L-lysine [mitochondrion] | several | - | C5DEK2_LACTC | -
L-lysine transport (reversible) | H+ [cytoplasm] + L-lysine [cytoplasm] -> H+ [extracellular] + L-lysine [extracellular] | several | - | C5DK78_LACTC or C5DK42_LACTC or C5DK77_LACTC or C5DEC4_LACTC or C5DE01_LACTC or C5DCD1_LACTC or C5DIW4_LACTC or C5DK41_LACTC or C5E3G7_LACTC or Lachancea_thermotolerans@Seq_4646 | -
L-lysine transport | H+ [extracellular] + L-lysine [extracellular] -> H+ [cytoplasm] + L-lysine [cytoplasm] | several | - | C5DK78_LACTC or C5DK42_LACTC or C5DK77_LACTC or C5DEC4_LACTC or C5DE01_LACTC or C5DCD1_LACTC or C5DIW4_LACTC or C5DK41_LACTC or C5E3G7_LACTC or Lachancea_thermotolerans@Seq_4646 | -
Probable vacuolar amino acid transporter YPQ3 (PQ-loop repeat-containing protein 3) (Protein RTC2) (Restriction of telomere capping protein 2) (reversible) | L-lysine [cytoplasm] -> L-lysine [vacuole] | several | - | C5DEK2_LACTC | -
L-phenylalanine transport | H+ [extracellular] + L-phenylalanine [extracellular] -> H+ [cytoplasm] + L-phenylalanine [cytoplasm] | several | - | C5DK42_LACTC or C5DEC4_LACTC or C5DE01_LACTC or C5DCD1_LACTC or C5DIW4_LACTC or C5DK41_LACTC or C5E3G7_LACTC or Lachancea_thermotolerans@Seq_4646 | -
phenylalanine transport | L-phenylalanine [cytoplasm] -> L-phenylalanine [mitochondrion] | several | - | - | -
L-phenylalanine transport (reversible) | H+ [cytoplasm] + L-phenylalanine [cytoplasm] -> H+ [extracellular] + L-phenylalanine [extracellular] | several | - | C5DK42_LACTC or C5DEC4_LACTC or C5DE01_LACTC or C5DCD1_LACTC or C5DIW4_LACTC or C5DK41_LACTC or C5E3G7_LACTC or Lachancea_thermotolerans@Seq_4646 | -
L-proline transport | H+ [extracellular] + L-proline [extracellular] -> H+ [cytoplasm] + L-proline [cytoplasm] | several | - | C5DK42_LACTC or C5DKE6_LACTC or C5DEC4_LACTC or C5DE01_LACTC or C5DCD1_LACTC or C5DIW4_LACTC or C5DK41_LACTC or C5E3G7_LACTC or Lachancea_thermotolerans@Seq_4646 | -
L-proline transport | L-proline [cytoplasm] -> L-proline [mitochondrion] | several | - | - | -
L-proline:tRNA(Pro) ligase (AMP-forming) | ATP + L-proline + tRNA(Pro) -> AMP + diphosphate + Pro-tRNA(Pro) | mitochondrion | 6.1.1.15 | C5DCQ1_LACTC | -
L-proline transport (reversible) | L-proline [mitochondrion] -> L-proline [cytoplasm] | several | - | - | -
L-proline transport (reversible) | H+ [cytoplasm] + L-proline [cytoplasm] -> H+ [extracellular] + L-proline [extracellular] | several | - | C5DK42_LACTC or C5DKE6_LACTC or C5DEC4_LACTC or C5DE01_LACTC or C5DCD1_LACTC or C5DIW4_LACTC or C5DK41_LACTC or C5E3G7_LACTC or Lachancea_thermotolerans@Seq_4646 | -
L-serine transport | H+ [extracellular] + L-serine [extracellular] -> H+ [cytoplasm] + L-serine [cytoplasm] | several | - | C5DC93_LACTC or C5DK42_LACTC or C5DEC4_LACTC or C5DE01_LACTC or C5DCD1_LACTC or C5DN42_LACTC or C5DH14_LACTC or C5DIW4_LACTC or C5DK41_LACTC or C5E3G7_LACTC or Lachancea_thermotolerans@Seq_4297 or Lachancea_thermotolerans@Seq_4646 | -
L-serine transport | L-serine [cytoplasm] -> L-serine [endoplasmic reticulum] | several | - | C5DK42_LACTC or C5DEC4_LACTC or C5DE01_LACTC or C5DCD1_LACTC or C5DIW4_LACTC or C5DK41_LACTC or C5E3G7_LACTC or Lachancea_thermotolerans@Seq_4646 | -
L-serine transport (reversible) | L-serine [endoplasmic reticulum] -> L-serine [cytoplasm] | several | - | C5DK42_LACTC or C5DEC4_LACTC or C5DE01_LACTC or C5DCD1_LACTC or C5DIW4_LACTC or C5DK41_LACTC or C5E3G7_LACTC or Lachancea_thermotolerans@Seq_4646 | -
serine transport | L-serine [cytoplasm] -> L-serine [mitochondrion] | several | - | C5DK42_LACTC or C5DEC4_LACTC or C5DE01_LACTC or C5DCD1_LACTC or C5DIW4_LACTC or C5DK41_LACTC or C5E3G7_LACTC or Lachancea_thermotolerans@Seq_4646 | -
serine transport (reversible) | L-serine [mitochondrion] -> L-serine [cytoplasm] | several | - | C5DK42_LACTC or C5DEC4_LACTC or C5DE01_LACTC or C5DCD1_LACTC or C5DIW4_LACTC or C5DK41_LACTC or C5E3G7_LACTC or Lachancea_thermotolerans@Seq_4646 | -
L-serine transport, cytoplasm-ER membrane | L-serine [cytoplasm] -> L-serine [endoplasmic reticulum membrane] | several | - | C5DK42_LACTC or C5DEC4_LACTC or C5DE01_LACTC or C5DCD1_LACTC or C5DIW4_LACTC or C5DK41_LACTC or C5E3G7_LACTC or Lachancea_thermotolerans@Seq_4646 | -
L-serine transport, cytoplasm-ER membrane (reversible) | L-serine [endoplasmic reticulum membrane] -> L-serine [cytoplasm] | several | - | C5DK42_LACTC or C5DEC4_LACTC or C5DE01_LACTC or C5DCD1_LACTC or C5DIW4_LACTC or C5DK41_LACTC or C5E3G7_LACTC or Lachancea_thermotolerans@Seq_4646 | -
L-serine transport (reversible) | H+ [cytoplasm] + L-serine [cytoplasm] -> H+ [extracellular] + L-serine [extracellular] | several | - | C5DC93_LACTC or C5DK42_LACTC or C5DEC4_LACTC or C5DE01_LACTC or C5DCD1_LACTC or C5DN42_LACTC or C5DH14_LACTC or C5DIW4_LACTC or C5DK41_LACTC or C5E3G7_LACTC or Lachancea_thermotolerans@Seq_4297 or Lachancea_thermotolerans@Seq_4646 | -
L-threonine transport | H+ [extracellular] + L-threonine [extracellular] -> H+ [cytoplasm] + L-threonine [cytoplasm] | several | - | C5DK42_LACTC or C5DEC4_LACTC or C5DE01_LACTC or C5DCD1_LACTC or C5DIW4_LACTC or C5DK41_LACTC or C5E3G7_LACTC or Lachancea_thermotolerans@Seq_4646 | -
threonine transport | L-threonine [cytoplasm] -> L-threonine [mitochondrion] | several | - | C5DK42_LACTC or C5DEC4_LACTC or C5DE01_LACTC or C5DCD1_LACTC or C5DIW4_LACTC or C5DK41_LACTC or C5E3G7_LACTC or Lachancea_thermotolerans@Seq_4646 | -
L-threonine transport, vacuoluar | L-threonine [cytoplasm] -> L-threonine [vacuole] | several | - | - | -
L-threonine transport, vacuoluar (reversible) | L-threonine [vacuole] -> L-threonine [cytoplasm] | several | - | - | -
L-threonine transport (reversible) | H+ [cytoplasm] + L-threonine [cytoplasm] -> H+ [extracellular] + L-threonine [extracellular] | several | - | C5DK42_LACTC or C5DEC4_LACTC or C5DE01_LACTC or C5DCD1_LACTC or C5DIW4_LACTC or C5DK41_LACTC or C5E3G7_LACTC or Lachancea_thermotolerans@Seq_4646 | -
L-tryptophan transport | H+ [extracellular] + L-tryptophan [extracellular] -> H+ [cytoplasm] + L-tryptophan [cytoplasm] | several | - | C5DK42_LACTC or C5DEC4_LACTC or C5DE01_LACTC or C5DCD1_LACTC or C5DIW4_LACTC or C5DK41_LACTC or C5E3G7_LACTC or Lachancea_thermotolerans@Seq_4646 | -
tryptophan transport | L-tryptophan [cytoplasm] -> L-tryptophan [mitochondrion] | several | - | - | -
L-tryptophan transport (reversible) | H+ [cytoplasm] + L-tryptophan [cytoplasm] -> H+ [extracellular] + L-tryptophan [extracellular] | several | - | C5DK42_LACTC or C5DEC4_LACTC or C5DE01_LACTC or C5DCD1_LACTC or C5DIW4_LACTC or C5DK41_LACTC or C5E3G7_LACTC or Lachancea_thermotolerans@Seq_4646 | -
L-tyrosine transport | H+ [vacuole] + L-tyrosine [cytoplasm] -> H+ [cytoplasm] + L-tyrosine [vacuole] | several | - | C5DJ09_LACTC or C5DCH0_LACTC | -
L-tyrosine transport | H+ [extracellular] + L-tyrosine [extracellular] -> H+ [cytoplasm] + L-tyrosine [cytoplasm] | several | - | C5DK42_LACTC or C5DEC4_LACTC or C5DE01_LACTC or C5DCD1_LACTC or C5DIW4_LACTC or C5DK41_LACTC or C5E3G7_LACTC or Lachancea_thermotolerans@Seq_4646 | -
tyrosine transport | L-tyrosine [cytoplasm] -> L-tyrosine [mitochondrion] | several | - | - | -
tyrosine transport | L-tyrosine [cytoplasm] -> L-tyrosine [peroxisome] | several | - | - | -
tyrosine transport (reversible) | L-tyrosine [peroxisome] -> L-tyrosine [cytoplasm] | several | - | - | -
L-tyrosine transport (reversible) | H+ [cytoplasm] + L-tyrosine [cytoplasm] -> H+ [extracellular] + L-tyrosine [extracellular] | several | - | C5DK42_LACTC or C5DEC4_LACTC or C5DE01_LACTC or C5DCD1_LACTC or C5DIW4_LACTC or C5DK41_LACTC or C5E3G7_LACTC or Lachancea_thermotolerans@Seq_4646 | -
L-valine transport | H+ [extracellular] + L-valine [extracellular] -> H+ [cytoplasm] + L-valine [cytoplasm] | several | - | C5DK42_LACTC or C5DEC4_LACTC or C5DE01_LACTC or C5DCD1_LACTC or C5DIW4_LACTC or C5DK41_LACTC or C5E3G7_LACTC or Lachancea_thermotolerans@Seq_4646 | -
valine transport | L-valine [cytoplasm] -> L-valine [mitochondrion] | several | - | - | -
valine transport (reversible) | L-valine [mitochondrion] -> L-valine [cytoplasm] | several | - | - | -
L-valine transport (reversible) | H+ [cytoplasm] + L-valine [cytoplasm] -> H+ [extracellular] + L-valine [extracellular] | several | - | C5DK42_LACTC or C5DEC4_LACTC or C5DE01_LACTC or C5DCD1_LACTC or C5DIW4_LACTC or C5DK41_LACTC or C5E3G7_LACTC or Lachancea_thermotolerans@Seq_4646 | -
nicotinate transport | nicotinate [extracellular] -> nicotinate [cytoplasm] | several | - | C5DDC3_LACTC or C5DNT4_LACTC or C5DDC3_LACTC or C5DBA9_LACTC | -
nicotinate transport | H+ [cytoplasm] + nicotinate [cytoplasm] -> H+ [mitochondrion] + nicotinate [mitochondrion] | several | - | - | -
nicotinate transport (reversible) | H+ [mitochondrion] + nicotinate [mitochondrion] -> H+ [cytoplasm] + nicotinate [cytoplasm] | several | - | - | -
nicotinate transport (reversible) | nicotinate [cytoplasm] -> nicotinate [extracellular] | several | - | C5DDC3_LACTC or C5DNT4_LACTC or C5DDC3_LACTC or C5DBA9_LACTC | -
octadecanoate (n-C18:0) transport | stearate [cytoplasm] -> stearate [peroxisome] | several | - | C5DFI0_LACTC and C5DEZ0_LACTC | -
octadecanoate (n-C18:0) transport (reversible) | stearate [peroxisome] -> stearate [cytoplasm] | several | - | C5DFI0_LACTC and C5DEZ0_LACTC | -
stearate [cytoplasm] SLIME rxn | stearate -> 0.283475 fatty acid backbone + 0.284483 C18:0 chain | cytoplasm | - | - | -
stearate transport, cytoplasm-ER membrane | stearate [cytoplasm] -> stearate [endoplasmic reticulum membrane] | several | - | - | -
stearate transport, cytoplasm-ER membrane (reversible) | stearate [endoplasmic reticulum membrane] -> stearate [cytoplasm] | several | - | - | -
octadecanoate (n-C18:0) transport, cytoplasm-lipid particle | stearate [cytoplasm] -> stearate [lipid particle] | several | - | - | -
octadecanoate (n-C18:0) transport, cytoplasm-lipid particle (reversible) | stearate [lipid particle] -> stearate [cytoplasm] | several | - | - | -
octadecanoate (n-C18:0) transport (reversible) | stearate [cytoplasm] -> stearate [extracellular] | several | - | - | -
octadecanoate (n-C18:0) transport | stearate [extracellular] -> stearate [cytoplasm] | several | - | - | -
stearate transport, cell envelope-cytoplasm (reversible) | stearate [cytoplasm] -> stearate [cell envelope] | several | - | - | -
stearate transport, cell envelope-cytoplasm | stearate [cell envelope] -> stearate [cytoplasm] | several | - | - | -
stearate transport, mitochondrial membrane-cytoplasm (reversible) | stearate [cytoplasm] -> stearate [mitochondrial membrane] | several | - | - | -
stearate transport, mitochondrial membrane-cytoplasm | stearate [mitochondrial membrane] -> stearate [cytoplasm] | several | - | - | -
pantothenate transport | (R)-pantothenate [extracellular] + H+ [extracellular] -> (R)-pantothenate [cytoplasm] + H+ [cytoplasm] | several | - | C5DKF2_LACTC | -
pantothenate transport (reversible) | (R)-pantothenate [cytoplasm] + H+ [cytoplasm] -> (R)-pantothenate [extracellular] + H+ [extracellular] | several | - | C5DKF2_LACTC | -
potassium transport | H+ [extracellular] + potassium [extracellular] -> H+ [cytoplasm] + potassium [cytoplasm] | several | - | C5DLZ9_LACTC or C5DKM5_LACTC | -
potassium transport (reversible) | H+ [cytoplasm] + potassium [cytoplasm] -> H+ [extracellular] + potassium [extracellular] | several | - | C5DLZ9_LACTC or C5DKM5_LACTC | -
Vacuolar cation-chloride cotransporter 1 (Vacuolar homolog of CCC family protein 1) (reversible) | potassium [cytoplasm] + sodium [cytoplasm] + chloride [cytoplasm] -> sodium [vacuole] + potassium [vacuole] + chloride [vacuole] | several | 3.6.3.7 | C5E2L3_LACTC | -
Vacuolar cation-chloride cotransporter 1 (Vacuolar homolog of CCC family protein 1) | sodium [vacuole] + potassium [vacuole] + chloride [vacuole] -> potassium [cytoplasm] + sodium [cytoplasm] + chloride [cytoplasm] | several | 3.6.3.7 | C5E2L3_LACTC | -
Anion/proton exchange transporter GEF1 (CLC protein GEF1) (ClC-A) (ClC-Y1) (Voltage-gated chloride channel) [Cleaved into: GEF1 N-terminal; GEF1 C-terminal] (reversible) | chloride [cytoplasm] -> chloride [Golgi] | several | - | C5E3L0_LACTC | -
Anion/proton exchange transporter GEF1 (CLC protein GEF1) (ClC-A) (ClC-Y1) (Voltage-gated chloride channel) [Cleaved into: GEF1 N-terminal; GEF1 C-terminal] | chloride [Golgi] -> chloride [cytoplasm] | several | - | C5E3L0_LACTC | -
chloride transport (reversible) | chloride [cytoplasm] -> chloride [extracellular] | several | - | C5DK67_LACTC | -
chloride transport | chloride [extracellular] -> chloride [cytoplasm] | several | - | C5DK67_LACTC | -
spermidine excretion | spermidine [cytoplasm] -> spermidine [extracellular] | several | - | C5DKG9_LACTC | - Closed in the default model.
spermidine transport | H+ [cytoplasm] + spermidine [extracellular] -> H+ [extracellular] + spermidine [cytoplasm] | several | - | C5DK42_LACTC or C5DHQ1_LACTC or C5DEC4_LACTC or C5DE01_LACTC or C5DCD1_LACTC or C5DGR2_LACTC or C5DIW4_LACTC or C5DLA1_LACTC or C5DK41_LACTC or C5E3G7_LACTC or Lachancea_thermotolerans@Seq_4646 or C5DF54_LACTC | -
spermidine transport | H+ [vacuole] + spermidine [cytoplasm] -> H+ [cytoplasm] + spermidine [vacuole] | several | - | C5DHQ1_LACTC or C5DF54_LACTC | -
spermidine transport (reversible) | H+ [cytoplasm] + spermidine [vacuole] -> H+ [vacuole] + spermidine [cytoplasm] | several | - | C5DHQ1_LACTC or C5DF54_LACTC | -
spermidine transport (reversible) | H+ [extracellular] + spermidine [cytoplasm] -> H+ [cytoplasm] + spermidine [extracellular] | several | - | C5DK42_LACTC or C5DHQ1_LACTC or C5DEC4_LACTC or C5DE01_LACTC or C5DCD1_LACTC or C5DGR2_LACTC or C5DIW4_LACTC or C5DLA1_LACTC or C5DK41_LACTC or C5E3G7_LACTC or Lachancea_thermotolerans@Seq_4646 or C5DF54_LACTC | -
spermine transport | H+ [cytoplasm] + spermine [extracellular] -> H+ [extracellular] + spermine [cytoplasm] | several | - | C5DLN9_LACTC or C5DHQ1_LACTC or C5DF54_LACTC | -
spermine transport | H+ [vacuole] + spermine [cytoplasm] -> H+ [cytoplasm] + spermine [vacuole] | several | - | C5DLN9_LACTC or C5DHQ1_LACTC or C5DF54_LACTC | -
spermine transport (reversible) | H+ [cytoplasm] + spermine [vacuole] -> H+ [vacuole] + spermine [cytoplasm] | several | - | C5DLN9_LACTC or C5DHQ1_LACTC or C5DF54_LACTC | -
spermine transport (reversible) | H+ [extracellular] + spermine [cytoplasm] -> H+ [cytoplasm] + spermine [extracellular] | several | - | C5DLN9_LACTC or C5DHQ1_LACTC or C5DF54_LACTC | -
taurine transport | taurine [cytoplasm] -> taurine [extracellular] | several | - | - | -
taurine transport (reversible) | taurine [extracellular] -> taurine [cytoplasm] | several | - | - | -
trehalose transporter | H+ [cytoplasm] + trehalose [cytoplasm] -> H+ [extracellular] + trehalose [extracellular] | several | - | C5E2I6_LACTC or C5DJ16_LACTC | -
trehalose transporter (reversible) | H+ [extracellular] + trehalose [extracellular] -> H+ [cytoplasm] + trehalose [cytoplasm] | several | - | C5E2I6_LACTC or C5DJ16_LACTC | -
trehalose vacuolar transport | trehalose [cytoplasm] -> trehalose [vacuole] | several | - | - | -
trehalose vacuolar transport (reversible) | trehalose [vacuole] -> trehalose [cytoplasm] | several | - | - | -
IPC synthase (PI (1-16:0, 2-16:1) ceramide-1 (C24)) | ceramide-1 (C24) [Golgi] + 1-phosphatidyl-1D-myo-inositol (1-16:0, 2-16:1) [Golgi membrane] -> inositol-P-ceramide A (C24) [Golgi] + diglyceride (1-16:0, 2-16:1) [Golgi membrane] | several | 2.-.-.- | C5DJF9_LACTC and C5DGL3_LACTC | -
IPC synthase (PI (1-16:1, 2-16:1) ceramide-1 (C24)) | ceramide-1 (C24) [Golgi] + 1-phosphatidyl-1D-myo-inositol (1-16:1, 2-16:1) [Golgi membrane] -> inositol-P-ceramide A (C24) [Golgi] + diglyceride (1-16:1, 2-16:1) [Golgi membrane] | several | 2.-.-.- | C5DJF9_LACTC and C5DGL3_LACTC | -
IPC synthase (PI (1-18:1, 2-16:1) ceramide-1 (C24)) | ceramide-1 (C24) [Golgi] + 1-phosphatidyl-1D-myo-inositol (1-18:1, 2-16:1) [Golgi membrane] -> inositol-P-ceramide A (C24) [Golgi] + diglyceride (1-18:1, 2-16:1) [Golgi membrane] | several | 2.-.-.- | C5DJF9_LACTC and C5DGL3_LACTC | -
IPC synthase (PI (1-16:0, 2-18:1) ceramide-1 (C24)) | ceramide-1 (C24) [Golgi] + 1-phosphatidyl-1D-myo-inositol (1-16:0, 2-18:1) [Golgi membrane] -> inositol-P-ceramide A (C24) [Golgi] + diglyceride (1-16:0, 2-18:1) [Golgi membrane] | several | 2.-.-.- | C5DJF9_LACTC and C5DGL3_LACTC | -
IPC synthase (PI (1-16:1, 2-18:1) ceramide-1 (C24)) | ceramide-1 (C24) [Golgi] + 1-phosphatidyl-1D-myo-inositol (1-16:1, 2-18:1) [Golgi membrane] -> inositol-P-ceramide A (C24) [Golgi] + diglyceride (1-16:1, 2-18:1) [Golgi membrane] | several | 2.-.-.- | C5DJF9_LACTC and C5DGL3_LACTC | -
IPC synthase (PI (1-18:1, 2-18:1) ceramide-1 (C24)) | ceramide-1 (C24) [Golgi] + 1-phosphatidyl-1D-myo-inositol (1-18:1, 2-18:1) [Golgi membrane] -> inositol-P-ceramide A (C24) [Golgi] + diglyceride (1-18:1, 2-18:1) [Golgi membrane] | several | 2.-.-.- | C5DJF9_LACTC and C5DGL3_LACTC | -
IPC synthase (PI (1-16:0, 2-16:1) ceramide-1 (C26)) | ceramide-1 (C26) [Golgi] + 1-phosphatidyl-1D-myo-inositol (1-16:0, 2-16:1) [Golgi membrane] -> inositol-P-ceramide A (C26) [Golgi] + diglyceride (1-16:0, 2-16:1) [Golgi membrane] | several | 2.-.-.- | C5DJF9_LACTC and C5DGL3_LACTC | -
IPC synthase (PI (1-16:1, 2-16:1) ceramide-1 (C26)) | ceramide-1 (C26) [Golgi] + 1-phosphatidyl-1D-myo-inositol (1-16:1, 2-16:1) [Golgi membrane] -> inositol-P-ceramide A (C26) [Golgi] + diglyceride (1-16:1, 2-16:1) [Golgi membrane] | several | 2.-.-.- | C5DJF9_LACTC and C5DGL3_LACTC | -
IPC synthase (PI (1-18:1, 2-16:1) ceramide-1 (C26)) | ceramide-1 (C26) [Golgi] + 1-phosphatidyl-1D-myo-inositol (1-18:1, 2-16:1) [Golgi membrane] -> inositol-P-ceramide A (C26) [Golgi] + diglyceride (1-18:1, 2-16:1) [Golgi membrane] | several | 2.-.-.- | C5DJF9_LACTC and C5DGL3_LACTC | -
IPC synthase (PI (1-16:0, 2-18:1) ceramide-1 (C26)) | ceramide-1 (C26) [Golgi] + 1-phosphatidyl-1D-myo-inositol (1-16:0, 2-18:1) [Golgi membrane] -> inositol-P-ceramide A (C26) [Golgi] + diglyceride (1-16:0, 2-18:1) [Golgi membrane] | several | 2.-.-.- | C5DJF9_LACTC and C5DGL3_LACTC | -
IPC synthase (PI (1-16:1, 2-18:1) ceramide-1 (C26)) | ceramide-1 (C26) [Golgi] + 1-phosphatidyl-1D-myo-inositol (1-16:1, 2-18:1) [Golgi membrane] -> inositol-P-ceramide A (C26) [Golgi] + diglyceride (1-16:1, 2-18:1) [Golgi membrane] | several | 2.-.-.- | C5DJF9_LACTC and C5DGL3_LACTC | -
IPC synthase (PI (1-18:1, 2-18:1) ceramide-1 (C26)) | ceramide-1 (C26) [Golgi] + 1-phosphatidyl-1D-myo-inositol (1-18:1, 2-18:1) [Golgi membrane] -> inositol-P-ceramide A (C26) [Golgi] + diglyceride (1-18:1, 2-18:1) [Golgi membrane] | several | 2.-.-.- | C5DJF9_LACTC and C5DGL3_LACTC | -
IPC synthase (PI (1-16:0, 2-16:1) ceramide-2 (C24)) | ceramide-2 (C24) [Golgi] + 1-phosphatidyl-1D-myo-inositol (1-16:0, 2-16:1) [Golgi membrane] -> inositol-P-ceramide B (C24) [Golgi] + diglyceride (1-16:0, 2-16:1) [Golgi membrane] | several | 2.-.-.- | C5DJF9_LACTC and C5DGL3_LACTC | -
IPC synthase (PI (1-16:1, 2-16:1) ceramide-2 (C24)) | ceramide-2 (C24) [Golgi] + 1-phosphatidyl-1D-myo-inositol (1-16:1, 2-16:1) [Golgi membrane] -> inositol-P-ceramide B (C24) [Golgi] + diglyceride (1-16:1, 2-16:1) [Golgi membrane] | several | 2.-.-.- | C5DJF9_LACTC and C5DGL3_LACTC | -
IPC synthase (PI (1-18:1, 2-16:1) ceramide-2 (C24)) | ceramide-2 (C24) [Golgi] + 1-phosphatidyl-1D-myo-inositol (1-18:1, 2-16:1) [Golgi membrane] -> inositol-P-ceramide B (C24) [Golgi] + diglyceride (1-18:1, 2-16:1) [Golgi membrane] | several | 2.-.-.- | C5DJF9_LACTC and C5DGL3_LACTC | -
IPC synthase (PI (1-16:0, 2-18:1) ceramide-2 (C24)) | ceramide-2 (C24) [Golgi] + 1-phosphatidyl-1D-myo-inositol (1-16:0, 2-18:1) [Golgi membrane] -> inositol-P-ceramide B (C24) [Golgi] + diglyceride (1-16:0, 2-18:1) [Golgi membrane] | several | 2.-.-.- | C5DJF9_LACTC and C5DGL3_LACTC | -
IPC synthase (PI (1-16:1, 2-18:1) ceramide-2 (C24)) | ceramide-2 (C24) [Golgi] + 1-phosphatidyl-1D-myo-inositol (1-16:1, 2-18:1) [Golgi membrane] -> inositol-P-ceramide B (C24) [Golgi] + diglyceride (1-16:1, 2-18:1) [Golgi membrane] | several | 2.-.-.- | C5DJF9_LACTC and C5DGL3_LACTC | -
IPC synthase (PI (1-18:1, 2-18:1) ceramide-2 (C24)) | ceramide-2 (C24) [Golgi] + 1-phosphatidyl-1D-myo-inositol (1-18:1, 2-18:1) [Golgi membrane] -> inositol-P-ceramide B (C24) [Golgi] + diglyceride (1-18:1, 2-18:1) [Golgi membrane] | several | 2.-.-.- | C5DJF9_LACTC and C5DGL3_LACTC | -
IPC synthase (PI (1-16:0, 2-16:1) ceramide-2 (C26)) | ceramide-2 (C26) [Golgi] + 1-phosphatidyl-1D-myo-inositol (1-16:0, 2-16:1) [Golgi membrane] -> inositol-P-ceramide B (C26) [Golgi] + diglyceride (1-16:0, 2-16:1) [Golgi membrane] | several | 2.-.-.- | C5DJF9_LACTC and C5DGL3_LACTC | -
IPC synthase (PI (1-16:1, 2-16:1) ceramide-2 (C26)) | ceramide-2 (C26) [Golgi] + 1-phosphatidyl-1D-myo-inositol (1-16:1, 2-16:1) [Golgi membrane] -> inositol-P-ceramide B (C26) [Golgi] + diglyceride (1-16:1, 2-16:1) [Golgi membrane] | several | 2.-.-.- | C5DJF9_LACTC and C5DGL3_LACTC | -
IPC synthase (PI (1-18:1, 2-16:1) ceramide-2 (C26)) | ceramide-2 (C26) [Golgi] + 1-phosphatidyl-1D-myo-inositol (1-18:1, 2-16:1) [Golgi membrane] -> inositol-P-ceramide B (C26) [Golgi] + diglyceride (1-18:1, 2-16:1) [Golgi membrane] | several | 2.-.-.- | C5DJF9_LACTC and C5DGL3_LACTC | -
IPC synthase (PI (1-16:0, 2-18:1) ceramide-2 (C26)) | ceramide-2 (C26) [Golgi] + 1-phosphatidyl-1D-myo-inositol (1-16:0, 2-18:1) [Golgi membrane] -> inositol-P-ceramide B (C26) [Golgi] + diglyceride (1-16:0, 2-18:1) [Golgi membrane] | several | 2.-.-.- | C5DJF9_LACTC and C5DGL3_LACTC | -
IPC synthase (PI (1-16:1, 2-18:1) ceramide-2 (C26)) | ceramide-2 (C26) [Golgi] + 1-phosphatidyl-1D-myo-inositol (1-16:1, 2-18:1) [Golgi membrane] -> inositol-P-ceramide B (C26) [Golgi] + diglyceride (1-16:1, 2-18:1) [Golgi membrane] | several | 2.-.-.- | C5DJF9_LACTC and C5DGL3_LACTC | -
IPC synthase (PI (1-18:1, 2-18:1) ceramide-2 (C26)) | ceramide-2 (C26) [Golgi] + 1-phosphatidyl-1D-myo-inositol (1-18:1, 2-18:1) [Golgi membrane] -> inositol-P-ceramide B (C26) [Golgi] + diglyceride (1-18:1, 2-18:1) [Golgi membrane] | several | 2.-.-.- | C5DJF9_LACTC and C5DGL3_LACTC | -
1-phosphatidyl-1D-myo-inositol (1-16:0, 2-16:1) [cytoplasm] SLIME rxn | 1-phosphatidyl-1D-myo-inositol (1-16:0, 2-16:1) -> 0.809028 1-phosphatidyl-1D-myo-inositol backbone + 0.256429 C16:0 chain + 0.254413 C16:1 chain | cytoplasm | - | - | -
1-phosphatidyl-1D-myo-inositol (1-16:1, 2-16:1) [cytoplasm] SLIME rxn | 1-phosphatidyl-1D-myo-inositol (1-16:1, 2-16:1) -> 0.807012 1-phosphatidyl-1D-myo-inositol backbone + 0.508826 C16:1 chain | cytoplasm | - | - | -
1-phosphatidyl-1D-myo-inositol (1-18:1, 2-16:1) [cytoplasm] SLIME rxn | 1-phosphatidyl-1D-myo-inositol (1-18:1, 2-16:1) -> 0.835066 1-phosphatidyl-1D-myo-inositol backbone + 0.254413 C16:1 chain + 0.282467 C18:1 chain | cytoplasm | - | - | -
1-phosphatidyl-1D-myo-inositol (1-16:0, 2-18:1) [cytoplasm] SLIME rxn | 1-phosphatidyl-1D-myo-inositol (1-16:0, 2-18:1) -> 0.837082 1-phosphatidyl-1D-myo-inositol backbone + 0.256429 C16:0 chain + 0.282467 C18:1 chain | cytoplasm | - | - | -
1-phosphatidyl-1D-myo-inositol (1-16:1, 2-18:1) [cytoplasm] SLIME rxn | 1-phosphatidyl-1D-myo-inositol (1-16:1, 2-18:1) -> 0.835066 1-phosphatidyl-1D-myo-inositol backbone + 0.254413 C16:1 chain + 0.282467 C18:1 chain | cytoplasm | - | - | -
1-phosphatidyl-1D-myo-inositol (1-18:1, 2-18:1) [cytoplasm] SLIME rxn | 1-phosphatidyl-1D-myo-inositol (1-18:1, 2-18:1) -> 0.86312 1-phosphatidyl-1D-myo-inositol backbone + 0.564934 C18:1 chain | cytoplasm | - | - | -
ergosteryl palmitoleate [endoplasmic reticulum membrane] SLIME rxn | ergosteryl palmitoleate [endoplasmic reticulum membrane] -> 0.633054 ergosterol ester backbone [endoplasmic reticulum membrane] + 0.254413 C16:1 chain [cytoplasm] | several | - | - | -